Ubiquinone biosynthesis in Smittium angustum

Class: Cofactor biosynthesis. Proteins placed by automatic annotation (unreviewed entries).

Member: 2-methoxy-6-polyprenyl-1,4-benzoquinol methylase (EC 2.1.1.201). Genes: COQ5 (BB558_004540, A0A2U1J354)
  a 2-methoxy-6-(all-trans-polyprenyl)benzene-1,4-diol + S-adenosyl-L-methionine = a 5-methoxy-2-methyl-3-(all-trans-polyprenyl)benzene-1,4-diol + S-adenosyl-L-homocysteine + H(+) [RHEA:28286]
Member: 3-demethylubiquinol 3-O-methyltransferase (EC 2.1.1.64); polyprenyldihydroxybenzoate methyltransferase (EC 2.1.1.114). Genes: COQ3 (BB558_004912, A0A2U1J1Z5)
  a 3-demethylubiquinol + S-adenosyl-L-methionine = a ubiquinol + S-adenosyl-L-homocysteine + H(+) [RHEA:44380]
  a 3-demethylubiquinone + S-adenosyl-L-methionine = a ubiquinone + S-adenosyl-L-homocysteine [RHEA:81215]
  a 3,4-dihydroxy-5-(all-trans-polyprenyl)benzoate + S-adenosyl-L-methionine = a 4-hydroxy-3-methoxy-5-(all-trans-polyprenyl)benzoate + S-adenosyl-L-homocysteine + H(+) [RHEA:44452]
Member: 4-hydroxybenzoate polyprenyltransferase (EC 2.5.1.39). Genes: BB558_002404 (A0A2U1J8T0), BB558_002335 (A0A2U1J9A6)
  an all-trans-polyprenyl diphosphate + 4-hydroxybenzoate = a 4-hydroxy-3-(all-trans-polyprenyl)benzoate + diphosphate [RHEA:44504]
Member: 3-demethoxyubiquinol 3-hydroxylase (EC 1.14.99.60). Genes: COQ7 (BB558_006214, A0A2U1IYB9)
  a 5-methoxy-2-methyl-3-(all-trans-polyprenyl)benzene-1,4-diol + AH2 + O2 = a 3-demethylubiquinol + A + H2O [RHEA:50908]
Member: 4-hydroxy-3-methoxy-5-polyprenylbenzoate decarboxylase (EC 4.1.1.130). Genes: COQ4 (BB558_001814, A0A2U1IZQ0)
  a 4-hydroxy-3-methoxy-5-(all-trans-polyprenyl)benzoate + H(+) = a 2-methoxy-6-(all-trans-polyprenyl)phenol + CO2 [RHEA:81179]
Other members. Genes: BB558_005098 (A0A2U1J1G4)
